Organism: Beta vulgaris subsp. vulgaris
Source: MapMan bin assignment (MapMan store resource 534)

Subgroup 1 (1):
bv1_013550_fjqs

Regulatory kinase (1):
bv8_187290_jqid

MapMan bin: Carbohydrate metabolism > gluconeogenesis > pyruvate orthophosphate dikinase activity
Identifier: 3.10.2
Parent bin: Carbohydrate metabolism > gluconeogenesis
Child terms with annotated genes: Carbohydrate metabolism > gluconeogenesis > pyruvate orthophosphate dikinase activity > pyruvate orthophosphate dikinase (1); Carbohydrate metabolism > gluconeogenesis > pyruvate orthophosphate dikinase activity > regulatory pyruvate orthophosphate dikinase kinase (1)
